# Thiamine metabolism - Methanobrevibacter intestini G0370_i3
KEGG pathway mine00730
Organism: Methanobrevibacter intestini G0370_i3
Derived from the reference map by orthology, which does not show that the pathway is active here.
Only part of this genome's gene assignments is listed here.
Class: Metabolism > Metabolism of cofactors and vitamins

Reactions
- Thiamin monophosphate => Thiamin diphosphate. ATP + Thiamin monophosphate <=> ADP + Thiamin diphosphate (R00617, EC 2.7.4.16). Catalysed by thiamine-monophosphate kinase: thiL (ACMC9J_04875).
